Hexose metabolism in Allomesorhizobium camelthorni

Class: Carbohydrate metabolism. Proteins placed by automatic annotation (unreviewed entries).

Member: aldose 1-epimerase (EC 5.1.3.3). Genes: G6N73_03260 (A0A6G4W629)
  alpha-D-glucose = beta-D-glucose [RHEA:10264]
